1-deoxy-D-xylulose 5-phosphate biosynthesis in Cyanobacterium stanieri PCC 7202

Class: Metabolic intermediate biosynthesis. Proteins placed by automatic annotation (unreviewed entries).

Sub-pathway: 1-deoxy-D-xylulose 5-phosphate from D-glyceraldehyde 3-phosphate and pyruvate
Step 1 of 1: 1-deoxy-D-xylulose-5-phosphate synthase (EC 2.2.1.7). Genes: dxs (Cyast_1509, K9YKK0)
  D-glyceraldehyde 3-phosphate + pyruvate + H(+) = 1-deoxy-D-xylulose 5-phosphate + CO2 [RHEA:12605]
